Organism: Isoptericola sediminis. Proteins placed by automatic annotation (unreviewed entries).

Other members. Genes: pafA (HLI28_14710, A0A849JZS1), prcA (HLI28_14705, A0A849K700), prcB (HLI28_14700, A0A849K8I3), pup (HLI28_14695, A0A849K9T3)

Pathway: proteasomal Pup-dependent pathway (protein degradation) in Isoptericola sediminis.
